Poly(ribitol phosphate) teichoic acid biosynthesis in Staphylococcus argenteus

Class: Cell wall biogenesis. Proteins placed by automatic annotation (unreviewed entries).

Member: D-ribitol-5-phosphate cytidylyltransferase (EC 2.7.7.40). Genes: ispD (BN1326_30114, A0A7U7JSE4), ispD (BN1326_30110, A0A7U7PXC0)
  D-ribitol 5-phosphate + CTP + H(+) = CDP-L-ribitol + diphosphate [RHEA:12456]
Member: N-acetylglucosaminyldiphosphoundecaprenol N-acetyl-beta-D-mannosaminyltransferase (EC 2.4.1.187). Genes: tagA (BN1326_50139, A0A7U7JT13)
  UDP-N-acetyl-alpha-D-mannosamine + N-acetyl-alpha-D-glucosaminyl-di-trans,octa-cis-undecaprenyl diphosphate = N-acetyl-beta-D-mannosaminyl-(1->4)-N-acetyl-alpha-D-glucosaminyl di-trans,octa-cis-undecaprenyl diphosphate + UDP + H(+) [RHEA:16053]
Member: ribitol-5-phosphate 2-dehydrogenase (NADP(+)) (EC 1.1.1.405). Genes: tarJ (BN1326_30115, A0A7U7JSB8), tarJ (BN1326_30111, A0A7U7PX77)
  D-ribitol 5-phosphate + NADP(+) = D-ribulose 5-phosphate + NADPH + H(+) [RHEA:19921]
